# RNA polymerase - Leopardus geoffroyi (Geoffroy's cat)
KEGG pathway lgf03020
Organism: Leopardus geoffroyi (Geoffroy's cat) (Eukaryotes > Animals > Mammals > Carnivora)
Derived from the reference map by orthology, which does not show that the pathway is active here.
Class: Genetic Information Processing > Transcription

[Genes]
POLR1A (123581071): DNA-directed RNA polymerase I subunit RPA1 [K02999; EC 2.7.7.6]
POLR1H (123607902): DNA-directed RNA polymerase I subunit RPA12 [K03000]
POLR1B (123581119): DNA-directed RNA polymerase I subunit RPA2 [K03002; EC 2.7.7.6]
POLR1F (123606528): DNA-directed RNA polymerase I subunit RPA43 [K03004]
POLR1E (123593367): DNA-directed RNA polymerase I subunit RPA49 [K03005]
POLR2A (123604315): DNA-directed RNA polymerase II subunit RPB1 [K03006; EC 2.7.7.6]
POLR2L (123602121): DNA-directed RNA polymerases I, II, and III subunit RPABC5 [K03007]
POLR2J (123589615): DNA-directed RNA polymerase II subunit RPB11 [K03008]
POLR2K (123585676): DNA-directed RNA polymerases I, II, and III subunit RPABC4 [K03009]
POLR2B (123595941): DNA-directed RNA polymerase II subunit RPB2 [K03010; EC 2.7.7.6]
POLR2C (123579211): DNA-directed RNA polymerase II subunit RPB3 [K03011]
POLR2D (123598755): DNA-directed RNA polymerase II subunit RPB4 [K03012]
POLR2E (123604982): DNA-directed RNA polymerases I, II, and III subunit RPABC1 [K03013]
POLR2F (123591588): DNA-directed RNA polymerases I, II, and III subunit RPABC2 [K03014]
POLR2H (123611167): DNA-directed RNA polymerases I, II, and III subunit RPABC3 [K03016]
POLR2I (123578289): DNA-directed RNA polymerase II subunit RPB9 [K03017]
POLR3A (123576657): DNA-directed RNA polymerase III subunit RPC1 [K03018; EC 2.7.7.6]
POLR3K (123589281): DNA-directed RNA polymerase III subunit RPC11 [K03019]
123591039: DNA-directed RNA polymerases I and III subunit RPAC2 [K03020]
POLR3B (123591413): DNA-directed RNA polymerase III subunit RPC2 [K03021; EC 2.7.7.6]
POLR3H (123590975): DNA-directed RNA polymerase III subunit RPC8 [K03022]
POLR3C (123598595): DNA-directed RNA polymerase III subunit RPC3 [K03023]
POLR3GL (123598603): DNA-directed RNA polymerase III subunit RPC7 [K03024]
POLR3G (123608178): DNA-directed RNA polymerase III subunit RPC7 [K03024]
POLR3F (123580546): DNA-directed RNA polymerase III subunit RPC6 [K03025]
POLR3D (123587645): DNA-directed RNA polymerase III subunit RPC4 [K03026]
POLR1C (123608423): DNA-directed RNA polymerases I and III subunit RPAC1 [K03027]
POLR3E (123589284): DNA-directed RNA polymerase III subunit RPC5 [K14721]
POLR2M (123582955): DNA-directed RNA polymerase II subunit GRINL1A [K21987]
CRCP (123588705): DNA-directed RNA polymerase III subunit RPC9 [K25304]
POLR1G (123578199): DNA-directed RNA polymerase I subunit RPA34 [K25436]
